Organism: Lacticaseibacillus sharpeae JCM 1186 = DSM 20505. Proteins placed by automatic annotation (unreviewed entries).

Sub-pathway: (S)-dihydroorotate from bicarbonate
Step 1 of 3: carbamoyl-phosphate synthase (glutamine-hydrolyzing) (EC 6.3.5.5); glutaminase (EC 3.5.1.2). Genes: carA (FC18_GL000812, A0A0R1ZNI7), carA (FC18_GL001957, A0A0R1ZQ31), carA (FC18_GL000871, A0A0R1ZSA6)
  hydrogencarbonate + L-glutamine + 2 ATP + H2O = carbamoyl phosphate + L-glutamate + 2 ADP + phosphate + 2 H(+) [RHEA:18633]
  L-glutamine + H2O = L-glutamate + NH4(+) [RHEA:15889]
Step 1 of 3: carbamoyl-phosphate synthase (glutamine-hydrolyzing) (EC 6.3.5.5); carbamoyl-phosphate synthase (ammonia) (EC 6.3.4.16). Genes: carB (FC18_GL001956, A0A0R1ZN85), carB (FC18_GL000870, A0A0R1ZY95)
  hydrogencarbonate + L-glutamine + 2 ATP + H2O = carbamoyl phosphate + L-glutamate + 2 ADP + phosphate + 2 H(+) [RHEA:18633]
  hydrogencarbonate + NH4(+) + 2 ATP = carbamoyl phosphate + 2 ADP + phosphate + 2 H(+) [RHEA:18029]
Step 2 of 3: aspartate carbamoyltransferase (EC 2.1.3.2). Genes: pyrB (FC18_GL000873, A0A0R1ZWB9)
  carbamoyl phosphate + L-aspartate = N-carbamoyl-L-aspartate + phosphate + H(+) [RHEA:20013]
Step 3 of 3: dihydroorotase (EC 3.5.2.3). Genes: pyrC (FC18_GL000872, A0A0R1ZNL3)
  (S)-dihydroorotate + H2O = N-carbamoyl-L-aspartate + H(+) [RHEA:24296]

Sub-pathway: UMP from orotate
Step 1 of 2: orotate phosphoribosyltransferase (EC 2.4.2.10). Genes: pyrE (FC18_GL000868, A0A0R1ZM49)
  orotidine 5'-phosphate + diphosphate = orotate + 5-phospho-alpha-D-ribose 1-diphosphate [RHEA:10380]
Step 2 of 2: orotidine-5'-phosphate decarboxylase (EC 4.1.1.23). Genes: pyrF (FC18_GL000869, A0A0R1ZNX7)
  orotidine 5'-phosphate + H(+) = UMP + CO2 [RHEA:11596]

Not placed at a step:
Member: dihydroorotate oxidase (fumarate) (EC 1.3.98.1). Genes: pyrD (FC18_GL001350, A0A0R1ZLQ0)
  (S)-dihydroorotate + fumarate = orotate + succinate [RHEA:30059]
  (S)-dihydroorotate + A = orotate + AH2 [RHEA:18073]

Pathway: UMP biosynthesis via de novo pathway (pyrimidine metabolism) in Lacticaseibacillus sharpeae JCM 1186 = DSM 20505.
